Organism: Spirodela polyrhiza
Source: MapMan bin assignment (MapMan store resource 545)

Genes assigned to this bin (1):
- spipo9g0009000

MapMan bin: Protein translocation > mitochondrion > inner mitochondrion membrane Tat translocation system > dual-targeted component TatA
Identifier: 23.2.6.1
Parent bin: Protein translocation > mitochondrion > inner mitochondrion membrane Tat translocation system
